Organism: Oceanomicrobium pacificus. Proteins placed by automatic annotation (unreviewed entries).

Member: acyl phosphate:glycerol-3-phosphate acyltransferase (EC 2.3.1.275). Genes: plsY (GSH16_15205, A0A6B0TS32)
  an acyl phosphate + sn-glycerol 3-phosphate = a 1-acyl-sn-glycero-3-phosphate + phosphate [RHEA:34075]
Member: phosphate acyltransferase (EC 2.3.1.274). Genes: plsX (GSH16_08570, A0A6B0TLS2)
  a fatty acyl-[ACP] + phosphate = an acyl phosphate + holo-[ACP] [RHEA:42292]

Pathway: phospholipid metabolism (lipid metabolism) in Oceanomicrobium pacificus.
